C5-Branched dibasic acid metabolism - Thioploca ingrica
KEGG pathway tig00660
Organism: Thioploca ingrica (Prokaryotes > Bacteria > other Gammaproteobacteria > Thioploca)
Projected from a reference pathway through KEGG orthologs, so not all of it need apply to this organism.
Class: Metabolism > Carbohydrate metabolism

[Isoleucine biosynthesis, pyruvate => 2-oxobutanoate (module M00535, complete in this genome)]
1) Pyruvate => (R)-2-Methylmalate. Acetyl-CoA + Pyruvate + H2O <=> (R)-2-Methylmalate + CoA (R07399, EC 2.3.3.21). Catalysed by (R)-citramalate synthase: THII_3562.
2) (R)-2-Methylmalate <=> 2-Methylmaleate. (R)-2-Methylmalate <=> 2-Methylmaleate + H2O (R03896, EC 4.2.1.35). Catalysed by 3-isopropylmalate/(R)-2-methylmalate dehydratase large subunit: THII_1823; 3-isopropylmalate/(R)-2-methylmalate dehydratase small subunit: THII_1030.
3) 2-Methylmaleate <=> D-erythro-3-Methylmalate. 2-Methylmaleate + H2O <=> D-erythro-3-Methylmalate (R03898, EC 4.2.1.35). Catalysed by 3-isopropylmalate/(R)-2-methylmalate dehydratase large subunit: THII_1823; 3-isopropylmalate/(R)-2-methylmalate dehydratase small subunit: THII_1030.
4) D-erythro-3-Methylmalate <=> 2-Oxobutanoate. 2-Oxobutanoate + CO2 + NADH + H+ <=> D-erythro-3-Methylmalate + NAD+ (R00994, EC 1.1.1.85). Catalysed by 3-isopropylmalate dehydrogenase: THII_1031.

[Further reactions]
- Pyruvate => (S)-2-Acetolactate. (S)-2-Acetolactate + CO2 <=> 2 Pyruvate (R00226, EC 2.2.1.6). Catalysed by acetolactate synthase I/II/III large subunit: THII_2332; acetolactate synthase I/III small subunit: THII_2331.
- Itaconate <=> Itaconyl-CoA. ATP + Itaconate + CoA <=> ADP + Orthophosphate + Itaconyl-CoA (R02404, EC 6.2.1.5). Catalysed by succinyl-CoA synthetase alpha subunit: THII_3361; succinyl-CoA synthetase beta subunit: THII_3362.

[Modules complete in this genome]
- Isoleucine biosynthesis, pyruvate => 2-oxobutanoate (M00535)
